Siroheme biosynthesis in Streptomyces liangshanensis

Class: Porphyrin-containing compound metabolism. Proteins placed by automatic annotation (unreviewed entries).

Sub-pathway: sirohydrochlorin from precorrin-2
Step 1 of 1: precorrin-2 dehydrogenase (EC 1.3.1.76). Genes: cobA (HA039_28480, A0A6G9H5E8)
  precorrin-2 + NAD(+) = sirohydrochlorin + NADH + 2 H(+) [RHEA:15613]
